Organism: Lolium perenne
Source: MapMan bin assignment (PLAZA 5.0)

Genes assigned to this bin (2):
- V3.Lp_chr4_0G21944
- V3.Lp_chr4_0G23962

MapMan bin: Vesicle trafficking > post-Golgi trafficking > clathrin coated vesicle (CCV) machinery > AP-3 cargo adaptor complex > small subunit sigma (AP3S)
Identifier: 22.3.1.4.4
Parent bin: Vesicle trafficking > post-Golgi trafficking > clathrin coated vesicle (CCV) machinery > AP-3 cargo adaptor complex
